# Multi-process regulation > pyrophosphate homeostasis > cytosolic pyrophosphatase

Organism: Zea mays
Source: MapMan bin assignment (MapMan store resource 537)

Genes assigned to this bin (7):
- IPP (Soluble inorganic pyrophosphatase)
- LOC100216827 (uncharacterized LOC100216827)
- LOC100272302 (soluble inorganic pyrophosphatase)
- LOC100279533 (uncharacterized LOC100279533)
- LOC100282768 (soluble inorganic pyrophosphatase)
- LOC100284187 (uncharacterized LOC100284187)
- LOC100383920 (Soluble inorganic pyrophosphatase 2)

Identifier: 27.7.1
Parent bin: Multi-process regulation > pyrophosphate homeostasis
